N-Oxide Electron Transfer (SMP0467091)

Organism: Weissella cibaria KACC 11862
Category: Metabolite Pathway / Metabolic
Propagated by homology from SMP0001903

Summary
The pathway can start in various spots. First step in this case starts with NADH interacting with a menaquinone oxidoreductase resulting in the release of a NADH and a hydrogen Ion, at the same time in the inner membrane a menaquinone interacts with 2 electrons and 2 hydrogen ions thus releasing a menaquinol. This allows for 4 hydrogen ions to be transferred from the cytosol to the periplasmic space. The menaquinol then interacts with a trimethylamine N-oxide reductase resulting in the release of 2 hydrogen ion and 2 electrons. At the same time trimethylamine N-oxide and 3 hydrogen ions interact with the enzyme trimethylamine N-oxide reductase resulting in the release of a trimethylamine and a water molecule, this reaction happening in the periplasmic space. The second set of reactions starts with a hydrogen interacting with a menaquinone oxidoreductase resulting in the release of two electrons being released into the inner membrane which then react with with 2 hydrogen ion and a menaquinone to produce a menaquinol. This menaquinol then reacts with a trimethylamine N-oxide reductase following the same steps as mentioned before. The third set of reactions starts with with formate interacting with a formate dehydrogenase-O resulting in a release of carbon dioxide and a hydrogen ion, this releases 2 electrons that interact with a menaquinone and two hydrogen ions. This releases a menaquinol which then reacts with a trimethylamine N-oxide reductase following the same steps as mentioned before

Proteins
Transporter; Uncharacterized protein; ABC transporter; ABC transporter permease

Genes in the diagram
HMPREF9469_01217, HMPREF9469_00725, HMPREF9469_04082, HMPREF9469_05462, HMPREF9469_00130, HMPREF9469_03225, HMPREF9469_02744, HMPREF9469_02740, HMPREF9469_02821, HMPREF9469_02849, HMPREF9469_03487, HMPREF9469_03928, HMPREF9469_05677, HMPREF9469_05450, HMPREF9469_05782, HMPREF9469_03264

Compounds and other labels in the diagram
4Fe-4S; ABC Transporter; Carbon dioxide; Electron; Formic acid; Hydrogen Ion; Menaquinol 8; menaquinone-8; NAD; NADH; NAD  H+; Protein; Trimethylamine; Trimethylamine N-oxide; Water